Organism: Mucispirillum schaedleri ASF457, genome GCF_000487995.2 (Deferribacterota); 10 of 27 orthologous groups of one pathway present.

- GspC, Type II secretion system/type IV pili GspC/PulC/PilP protein, contains PDZ domain (COG3031): N508_RS09315 (WP_040637378.1, 264 aa)
- GspD, Type II/type III secretion systems/type IV pilus secretin GspD/PulD/PilQ/YscC/InvG/EscC/HrcC,GspD/ SctC family (COG1450): N508_RS09320 (WP_023276809.1, 732 aa)
- GspE, Type II secretion system/type IV pilus assembly ATPase GspE/PulE/PilB (COG2804): N508_RS09325 (WP_023276810.1, 485 aa)
- GspF, Type II secretion system/type IV pilus membrane platform protein GspF/PulF/PilC (COG1459): N508_RS09330 (WP_023276811.1, 399 aa)
- GspL, Type II secretion system/type IV pilus alignment protein GspL/PulL/PilM (COG4972): N508_RS02890 (WP_023274898.1, 342 aa)
- GspO, Type II secretion system/type IV prepilin peptidase GspO/PulO/PilD (COG1989): N508_RS09825 (WP_023276905.1, 262 aa)
- GspO, Type II secretion system/type IV prepilin peptidase GspO/PulO/PilD (COG2165): N508_RS09305 (WP_023276805.1, 147 aa), N508_RS09310 (WP_023276806.1, 149 aa)
- PulJ, Type II secretion system protein PulJ/XcpW (COG4795): N508_RS09295 (WP_023276803.1, 173 aa)
- PilF, Type IV pilus assembly pilotin PilF, contains TPR repeats (COG3063): N508_RS07285 (WP_023275763.1, 245 aa)
- PilV, Type IV pilus minor pilin/pseudopilin PilV (COG4967): N508_RS09300 (WP_023276804.1, 123 aa)
Not found in this genome: EpsS (COG6003), FimT (COG4970), GspM (COG3166), GspN (COG6001), GspS (COG6002), ComE (COG4796), PilO (COG3167), FimV (COG3170), PilA (COG4969), PilE (COG4968), PilJ (COG6004), PilT (COG2805), PilW (COG4966), PilX (COG4726), PilY1 (COG3419), PilX2 (COG6006), PilY2 (COG6005)

Pathway or system: Type II secretion/Type IV pili.
